One subsystem of ecModel_batch_improved (Yeast-Species-GEMs, ec_Eremothecium_sinecaudum_GEM), a genome-scale metabolic model of Eremothecium sinecaudum: 17 reactions and 37 genes.

1. ATP adenylyltransferase, EC 2.7.7.5, 2.7.7.53
   ADP + GTP + H+ -> P1-(5'-adenosyl),P4-(5'-guanosyl) tetraphosphate + phosphate  (cytoplasm)
   Genes: AW171_hschr31320 [A0A109UXS4_9SACH]

2. ATP adenylyltransferase, EC 2.7.7.5, 2.7.7.53
   GDP + GTP + H+ -> P(1),P(4)-bis(5'-guanosyl) tetraphosphate + phosphate  (cytoplasm)
   Genes: AW171_hschr31320 [A0A109UXS4_9SACH]

3. cystathionine gamma-synthase, EC 2.5.1.48
   L-cysteine + O-acetyl-L-homoserine -> acetate + H+ + L-cystathionine  (cytoplasm)
   Genes: A0A0X8HVD8_9SACH

4. sulfate adenylyltransferase, EC 2.7.7.4
   ATP + H+ + sulphate -> 5'-adenylyl sulfate + diphosphate  (cytoplasm)
   Genes: A0A109UXR0_9SACH

5. adenylyl-sulfate kinase (No1)
   5'-adenylyl sulfate + ATP + 6.3131e-05 prot_A0A120K112 -> 3'-phospho-5'-adenylyl sulfate + ADP + H+  (cytoplasm)
   Genes: A0A120K112_9SACH

6. phosphoadenylyl-sulfate reductase (thioredoxin), EC 1.8.4.8
   3'-phospho-5'-adenylyl sulfate + TRX1 -> adenosine 3',5'-bismonophosphate + 2 H+ + sulphite + TRX1 disulphide  (cytoplasm)
   Genes: A0A120K0T5_9SACH and A0A0X8HS10_9SACH

7. 3',5'-bisphosphate nucleotidase, EC 3.1.3.7
   adenosine 3',5'-bismonophosphate + H2O -> AMP + phosphate  (cytoplasm)
   Genes: A0A120K2N8_9SACH

8. sulfite reductase (NADPH2), EC 1.8.1.2
   5 H+ + 3 NADPH + sulphite -> 3 H2O + hydrogen sulfide + 3 NADP(+)  (cytoplasm)
   Genes: A0A0X8HSI6_9SACH and A0A0X8HT72_9SACH

9. sulfate adenylyltransferase (ADP), EC 2.7.7.5, 2.7.7.53
   ADP + H+ + sulphate -> 5'-adenylyl sulfate + phosphate  (cytoplasm)
   Genes: AW171_hschr31320 [A0A109UXS4_9SACH]

10. (R)-lactate:ferricytochrome-c 2-oxidoreductase, EC 1.1.2.4, 1.1.99.-
   (R)-lactate [cytoplasm] + 2 ferricytochrome c [mitochondrion] -> 2 ferrocytochrome c [mitochondrion] + pyruvate [cytoplasm]
   Genes: AW171_hschr53100 [A0A109UZD3_9SACH] and A0A120K216_9SACH

11. ferrocytochrome-c:oxygen oxidoreductase (arm)
   ferrocytochrome c + 1.266 H+ + 0.25 oxygen -> pmet_r_0438  (mitochondrion)
   Genes: (Eremothecium_sinecaudum@Seq_3139 and AW171_mito5128 [A0A0X8HX19_9SACH] and AW171_hschr84610 [A0A109UYE0_9SACH] and A0A0X8HR59_9SACH and A0A120K0N9_9SACH and A0A109UW89_9SACH and A0A0X8HW61_9SACH and A0A120K1W2_9SACH) or (Eremothecium_sinecaudum@Seq_3139 and AW171_mito5128 [A0A0X8HX19_9SACH] and A0A0X8HR59_9SACH and AW171_hschr53100 [A0A109UZD3_9SACH] and A0A0X8HUT2_9SACH and A0A109UXU8_9SACH and A0A109UWB3_9SACH and A0A0X8HTX2_9SACH and A0A0X8HR76_9SACH and A0A0X8HVQ3_9SACH and AW171_hschr63477 [A0A0X8HU58_9SACH]) or (Eremothecium_sinecaudum@Seq_3139 and AW171_mito5128 [A0A0X8HX19_9SACH] and A0A0X8HR59_9SACH and AW171_hschr53100 [A0A109UZD3_9SACH] and A0A0X8HUT2_9SACH and A0A109UXU8_9SACH and A0A109UWB3_9SACH and A0A0X8HUM1_9SACH and A0A0X8HR76_9SACH and A0A0X8HVQ3_9SACH and AW171_hschr63477 [A0A0X8HU58_9SACH]) or (Eremothecium_sinecaudum@Seq_3139 and AW171_mito5128 [A0A0X8HX19_9SACH] and A0A0X8HWG9_9SACH and A0A0X8HR59_9SACH and A0A120K0N9_9SACH and A0A109UW89_9SACH and A0A0X8HW61_9SACH and A0A120K1W2_9SACH) or (Eremothecium_sinecaudum@Seq_795 and AW171_mito5128 [A0A0X8HX19_9SACH] and AW171_hschr84610 [A0A109UYE0_9SACH] and A0A0X8HR59_9SACH and A0A120K0N9_9SACH and A0A109UW89_9SACH and A0A0X8HW61_9SACH and A0A120K1W2_9SACH) or (Eremothecium_sinecaudum@Seq_795 and AW171_mito5128 [A0A0X8HX19_9SACH] and A0A0X8HR59_9SACH and AW171_hschr53100 [A0A109UZD3_9SACH] and A0A0X8HUT2_9SACH and A0A109UXU8_9SACH and A0A109UWB3_9SACH and A0A0X8HTX2_9SACH and A0A0X8HR76_9SACH and A0A0X8HVQ3_9SACH and AW171_hschr63477 [A0A0X8HU58_9SACH]) or (Eremothecium_sinecaudum@Seq_795 and AW171_mito5128 [A0A0X8HX19_9SACH] and A0A0X8HR59_9SACH and AW171_hschr53100 [A0A109UZD3_9SACH] and A0A0X8HUT2_9SACH and A0A109UXU8_9SACH and A0A109UWB3_9SACH and A0A0X8HUM1_9SACH and A0A0X8HR76_9SACH and A0A0X8HVQ3_9SACH and AW171_hschr63477 [A0A0X8HU58_9SACH]) or (Eremothecium_sinecaudum@Seq_795 and AW171_mito5128 [A0A0X8HX19_9SACH] and A0A0X8HWG9_9SACH and A0A0X8HR59_9SACH and A0A120K0N9_9SACH and A0A109UW89_9SACH and A0A0X8HW61_9SACH and A0A120K1W2_9SACH)

12. ferrocytochrome-c:oxygen oxidoreductase (No1)
   pmet_r_0438 [mitochondrion] + 2.3148e-05 prot_A0A0X8HR59 [cytoplasm] + 2.3148e-05 prot_A0A0X8HW61 [cytoplasm] + 2.3148e-05 prot_A0A0X8HX19 [cytoplasm] + 2.3148e-05 prot_A0A109UW89 [cytoplasm] + 2.3148e-05 prot_A0A109UYE0 [cytoplasm] + 2.3148e-05 prot_A0A120K0N9 [cytoplasm] + 2.3148e-05 prot_A0A120K1W2 [cytoplasm] -> ferricytochrome c [mitochondrion] + 0.633 H+ [cytoplasm] + 0.5 H2O [mitochondrion]
   Genes: AW171_mito5128 [A0A0X8HX19_9SACH] and AW171_hschr84610 [A0A109UYE0_9SACH] and A0A0X8HR59_9SACH and A0A120K0N9_9SACH and A0A109UW89_9SACH and A0A0X8HW61_9SACH and A0A120K1W2_9SACH

13. (R)-lactate:ferricytochrome-c 2-oxidoreductase, EC 1.1.2.4, 1.1.99.-
   (R)-lactate + 2 ferricytochrome c -> 2 ferrocytochrome c + pyruvate  (mitochondrion)
   Genes: A0A120K216_9SACH and AW171_hschr53100 [A0A109UZD3_9SACH]

14. ubiquinol:ferricytochrome c reductase (No1)
   2 ferricytochrome c [mitochondrion] + 1.266 H+ [mitochondrion] + ubiquinol-6 [mitochondrion] + 2.6838e-06 prot_A0A109UZD3 [cytoplasm] + 2.6838e-06 prot_A0A0X8HS47 [cytoplasm] + 2.6838e-06 prot_A0A0X8HSE4 [cytoplasm] + 2.6838e-06 prot_A0A0X8HTN0 [cytoplasm] + 2.6838e-06 prot_A0A0X8HVW2 [cytoplasm] + 2.6838e-06 prot_A0A0X8HX59 [cytoplasm] + 2.6838e-06 prot_A0A109UY68 [cytoplasm] + 2.6838e-06 prot_A0A109V014 [cytoplasm] + 2.6838e-06 prot_A0A109V0G1 [cytoplasm] -> 2 ferrocytochrome c [mitochondrion] + 2.532 H+ [cytoplasm] + ubiquinone-6 [mitochondrion]
   Genes: AW171_mito5125 [A0A0X8HX59_9SACH] and A0A0X8HS47_9SACH and A0A109UY68_9SACH and A0A0X8HSE4_9SACH and AW171_hschr53100 [A0A109UZD3_9SACH] and A0A109V0G1_9SACH and A0A109V014_9SACH and A0A0X8HTN0_9SACH and A0A0X8HVW2_9SACH

15. ferrocytochrome-c:oxygen oxidoreductase (No2)
   pmet_r_0438 [mitochondrion] + 2.3148e-05 prot_A0A0X8HR59 [cytoplasm] + 2.3148e-05 prot_A0A0X8HX19 [cytoplasm] + 2.3148e-05 prot_A0A0X8HR76 [cytoplasm] + 2.3148e-05 prot_A0A0X8HTX2 [cytoplasm] + 2.3148e-05 prot_A0A0X8HU58 [cytoplasm] + 2.3148e-05 prot_A0A0X8HUT2 [cytoplasm] + 2.3148e-05 prot_A0A0X8HVQ3 [cytoplasm] + 2.3148e-05 prot_A0A109UWB3 [cytoplasm] + 2.3148e-05 prot_A0A109UXU8 [cytoplasm] + 2.3148e-05 prot_A0A109UZD3 [cytoplasm] -> ferricytochrome c [mitochondrion] + 0.633 H+ [cytoplasm] + 0.5 H2O [mitochondrion]
   Genes: AW171_mito5128 [A0A0X8HX19_9SACH] and A0A0X8HR59_9SACH and AW171_hschr53100 [A0A109UZD3_9SACH] and A0A0X8HUT2_9SACH and A0A109UXU8_9SACH and A0A109UWB3_9SACH and A0A0X8HTX2_9SACH and A0A0X8HR76_9SACH and A0A0X8HVQ3_9SACH and AW171_hschr63477 [A0A0X8HU58_9SACH]

16. ferrocytochrome-c:oxygen oxidoreductase (No3)
   pmet_r_0438 [mitochondrion] + 2.3148e-05 prot_A0A0X8HR59 [cytoplasm] + 2.3148e-05 prot_A0A0X8HX19 [cytoplasm] + 2.3148e-05 prot_A0A0X8HR76 [cytoplasm] + 2.3148e-05 prot_A0A0X8HU58 [cytoplasm] + 2.3148e-05 prot_A0A0X8HUT2 [cytoplasm] + 2.3148e-05 prot_A0A0X8HVQ3 [cytoplasm] + 2.3148e-05 prot_A0A109UWB3 [cytoplasm] + 2.3148e-05 prot_A0A109UXU8 [cytoplasm] + 2.3148e-05 prot_A0A109UZD3 [cytoplasm] + 2.3148e-05 prot_A0A0X8HUM1 [cytoplasm] -> ferricytochrome c [mitochondrion] + 0.633 H+ [cytoplasm] + 0.5 H2O [mitochondrion]
   Genes: AW171_mito5128 [A0A0X8HX19_9SACH] and A0A0X8HR59_9SACH and AW171_hschr53100 [A0A109UZD3_9SACH] and A0A0X8HUT2_9SACH and A0A109UXU8_9SACH and A0A109UWB3_9SACH and A0A0X8HUM1_9SACH and A0A0X8HR76_9SACH and A0A0X8HVQ3_9SACH and AW171_hschr63477 [A0A0X8HU58_9SACH]

17. ferrocytochrome-c:oxygen oxidoreductase (No4)
   pmet_r_0438 [mitochondrion] + 2.3148e-05 prot_A0A0X8HR59 [cytoplasm] + 2.3148e-05 prot_A0A0X8HW61 [cytoplasm] + 2.3148e-05 prot_A0A0X8HX19 [cytoplasm] + 2.3148e-05 prot_A0A109UW89 [cytoplasm] + 2.3148e-05 prot_A0A120K0N9 [cytoplasm] + 2.3148e-05 prot_A0A120K1W2 [cytoplasm] + 2.3148e-05 prot_A0A0X8HWG9 [cytoplasm] -> ferricytochrome c [mitochondrion] + 0.633 H+ [cytoplasm] + 0.5 H2O [mitochondrion]
   Genes: AW171_mito5128 [A0A0X8HX19_9SACH] and A0A0X8HWG9_9SACH and A0A0X8HR59_9SACH and A0A120K0N9_9SACH and A0A109UW89_9SACH and A0A0X8HW61_9SACH and A0A120K1W2_9SACH

Subsystem: Sulfur metabolism